Organism: Thioalkalivibrio versutus. Proteins placed by automatic annotation (unreviewed entries).

Sub-pathway: S-adenosylmethioninamine from S-adenosyl-L-methionine
Step 1 of 1: adenosylmethionine decarboxylase (EC 4.1.1.50). Genes: speD (TVD_12470, A0A0G3G4F8)
  S-adenosyl-L-methionine + H(+) = S-adenosyl 3-(methylsulfanyl)propylamine + CO2 [RHEA:15981]

Pathway: S-adenosylmethioninamine biosynthesis (amine and polyamine biosynthesis) in Thioalkalivibrio versutus.
